A KEGG organism pathway
Organism: Paenibacillus sonchi (Prokaryotes > Bacteria > Bacilli > Paenibacillus)
Derived from the reference map by orthology, which does not show that the pathway is active here.

Interactions and regulation (reference wiring, genes placed by orthology):
* beta-Lactam antibiotics inhibits JI735_27315 [pbp1b], JI735_26340 [pbp2A] and JI735_06580 [abcA].
* beta-Lactam antibiotics indirectly activates JI735_00770 [oppA] group (JI735_00770 [oppA], JI735_00765 [oppB], JI735_00760 [oppC], JI735_23155 [oppD], JI735_00750 [oppF]).
* beta-Lactam antibiotics activates JI735_25015 [blaR1]/JI735_28710 [blaR1].
* JI735_25015 [blaR1]/JI735_28710 [blaR1] inhibits JI735_25010 [blaI]/JI735_28715 [blaI].
* JI735_00770 [oppA] group indirectly activates nagZ/JI735_10265 [nagZ].
* nagZ/JI735_10265 [nagZ] indirectly inhibits JI735_25010 [blaI]/JI735_28715 [blaI].

Genes:
* JI735_10265: hypothetical protein [K01207; EC 3.2.1.52]
* nagZ (JI735_23875): beta-N-acetylhexosaminidase [K01207; EC 3.2.1.52]
* JI735_00770: peptide ABC transporter substrate-binding protein [K15580]
* JI735_00765: ABC transporter permease [K15581]
* JI735_00760: ABC transporter permease [K15582]
* JI735_23155: ABC transporter ATP-binding protein [K15583]
* JI735_00750: ATP-binding cassette domain-containing protein [K10823]
* JI735_25015: hypothetical protein [K02172]
* JI735_28710: M56 family metallopeptidase [K02172]
* JI735_25010: BlaI/MecI/CopY family transcriptional regulator [K02171]
* JI735_28715: BlaI/MecI/CopY family transcriptional regulator [K02171]
* JI735_06580: ABC transporter ATP-binding protein [K18104; EC 7.6.2.2]
* JI735_27315: penicillin-binding protein [K03693]
* JI735_26340: PBP1A family penicillin-binding protein [K12555; EC 2.4.99.28, 3.4.16.4]

The pathway described above: beta-Lactam resistance - Paenibacillus sonchi
KEGG pathway pson01501
Class: Human Diseases > Drug resistance: antimicrobial
